L-lysine biosynthesis via DAP pathway in Inconstantimicrobium porci

Class: Amino-acid biosynthesis. Proteins placed by automatic annotation (unreviewed entries).

Sub-pathway: (S)-tetrahydrodipicolinate from L-aspartate
Step 1 of 4: aspartate kinase (EC 2.7.2.4). Genes: dapG (FYJ33_01740, A0A7X2T0T6), FYJ33_12265 (A0A7X2T1W9)
  L-aspartate + ATP = 4-phospho-L-aspartate + ADP [RHEA:23776]
Step 3 of 4: 4-hydroxy-tetrahydrodipicolinate synthase (EC 4.3.3.7). Genes: dapA (FYJ33_00725, A0A7X2T0A0)
  L-aspartate 4-semialdehyde + pyruvate = (2S,4S)-4-hydroxy-2,3,4,5-tetrahydrodipicolinate + H2O + H(+) [RHEA:34171]
Step 4 of 4: 4-hydroxy-tetrahydrodipicolinate reductase (EC 1.17.1.8). Genes: dapB (FYJ33_00720, A0A7X2SZZ3)
  (S)-2,3,4,5-tetrahydrodipicolinate + NAD(+) + H2O = (2S,4S)-4-hydroxy-2,3,4,5-tetrahydrodipicolinate + NADH + H(+) [RHEA:35323]
  (S)-2,3,4,5-tetrahydrodipicolinate + NADP(+) + H2O = (2S,4S)-4-hydroxy-2,3,4,5-tetrahydrodipicolinate + NADPH + H(+) [RHEA:35331]

Sub-pathway: LL-2,6-diaminopimelate from (S)-tetrahydrodipicolinate (acetylase route)
Step 1 of 3: tetrahydrodipicolinate N-acetyltransferase (EC 2.3.1.89). Genes: dapD (FYJ33_00705, A0A7X2MVR5)
  (S)-2,3,4,5-tetrahydrodipicolinate + acetyl-CoA + H2O = L-2-acetamido-6-oxoheptanedioate + CoA [RHEA:13085]

Sub-pathway: DL-2,6-diaminopimelate from LL-2,6-diaminopimelate
Step 1 of 1: diaminopimelate epimerase (EC 5.1.1.7). Genes: dapF (FYJ33_12245, A0A7X2MZV9)
  (2S,6S)-2,6-diaminopimelate = meso-2,6-diaminopimelate [RHEA:15393]

Sub-pathway: L-lysine from DL-2,6-diaminopimelate
Step 1 of 1: diaminopimelate decarboxylase (EC 4.1.1.20). Genes: lysA (FYJ33_09835, A0A7X2MZ11)
  meso-2,6-diaminopimelate + H(+) = L-lysine + CO2 [RHEA:15101]
